Protein lipoylation via endogenous pathway in Macaca nemestrina

Class: Protein modification. Proteins placed by automatic annotation (unreviewed entries).

Sub-pathway: protein N(6)-(lipoyl)lysine from octanoyl-[acyl-carrier-protein]
Step 1 of 2: lipoyl(octanoyl) transferase (EC 2.3.1.181). Genes: ENSMNEG00000029656.1 (A0A2K6BGG6)
  octanoyl-[ACP] + L-lysyl-[protein] = N(6)-octanoyl-L-lysyl-[protein] + holo-[ACP] + H(+) [RHEA:17665]
Step 2 of 2: lipoyl synthase (EC 2.8.1.8). Genes: LIAS (A0A2K6APL6)
  [[Fe-S] cluster scaffold protein carrying a second [4Fe-4S](2+) cluster] + N(6)-octanoyl-L-lysyl-[protein] + 2 oxidized [2Fe-2S]-[ferredoxin] + 2 S-adenosyl-L-methionine + 4 H(+) = [[Fe-S] cluster scaffold protein] + N(6)-[(R)-dihydrolipoyl]-L-lysyl-[protein] + 4 Fe(3+) + 2 hydrogen sulfide + 2 5'-deoxyadenosine + 2 L-methionine + 2 reduced [2Fe-2S]-[ferredoxin] [RHEA:16585]
